Organism: Salinisphaera hydrothermalis C41B8. Proteins placed by automatic annotation (unreviewed entries).

Sub-pathway: carbamoyl phosphate from L-arginine
Step 1 of 2: arginine deiminase (EC 3.5.3.6). Genes: arcA (C41B8_10835, A0A084IKH6)
  L-arginine + H2O = L-citrulline + NH4(+) [RHEA:19597]

Pathway: L-arginine degradation via ADI pathway (amino-acid degradation) in Salinisphaera hydrothermalis C41B8.
